Lipoprotein biosynthesis (N-acyl transfer) in Sulfitobacter sabulilitoris

Class: Protein modification. Proteins placed by automatic annotation (unreviewed entries).

Member: apolipoprotein N-acyltransferase (EC 2.3.1.269). Genes: lnt (FDT80_07220, A0A5S3PMZ9)
  N-terminal S-1,2-diacyl-sn-glyceryl-L-cysteinyl-[lipoprotein] + a glycerophospholipid = N-acyl-S-1,2-diacyl-sn-glyceryl-L-cysteinyl-[lipoprotein] + a 2-acyl-sn-glycero-3-phospholipid + H(+) [RHEA:48228]
